# Toluene degradation - Thauera sp. GDN1
KEGG pathway thag00623
Organism: Thauera sp. GDN1 (Prokaryotes > Bacteria > Betaproteobacteria > Thauera)
Projected from a reference pathway through KEGG orthologs, so not all of it need apply to this organism.
Only part of this genome's gene assignments is listed here.
Class: Metabolism > Xenobiotics biodegradation and metabolism

Reactions
- Toluene => o-Cresol. Toluene + Oxygen + NADH + H+ <=> o-Cresol + NAD+ + H2O (R03560, EC 1.14.13.243). Catalysed by phenol/toluene 2-monooxygenase (NADH) P3/A3: tmoA (CKCBHOJB_01541); phenol/toluene 2-monooxygenase (NADH) P1/A1: mphL (CKCBHOJB_01539); phenol/toluene 2-monooxygenase (NADH) P2/A2: dmpM (CKCBHOJB_01540); phenol/toluene 2-monooxygenase (NADH) P4/A4: CKCBHOJB_01542; phenol/toluene 2-monooxygenase (NADH) P5/A5: dmpP (CKCBHOJB_01543); phenol/toluene 2-monooxygenase (NADH) P0/A0: CKCBHOJB_01538.
- o-Cresol => 2,3-Dihydroxytoluene. o-Cresol + Oxygen + NADH + H+ <=> 2,3-Dihydroxytoluene + NAD+ + H2O (R03608, EC 1.14.13.243). Catalysed by phenol/toluene 2-monooxygenase (NADH) P3/A3: tmoA; phenol/toluene 2-monooxygenase (NADH) P1/A1: mphL; phenol/toluene 2-monooxygenase (NADH) P2/A2: dmpM; phenol/toluene 2-monooxygenase (NADH) P4/A4: CKCBHOJB_01542; phenol/toluene 2-monooxygenase (NADH) P5/A5: dmpP; phenol/toluene 2-monooxygenase (NADH) P0/A0: CKCBHOJB_01538.
- 3-Chloro-2-methyldienelactone => 3-Chloro-2-methylmaleylacetate. 3-Chloro-2-methyldienelactone + H2O <=> 3-Chloro-2-methylmaleylacetate (R09220, EC 3.1.1.45). Catalysed by carboxymethylenebutenolidase: clcD (CKCBHOJB_03168).
- 2-Chloro-5-methyl-cis-dienelactone => 2-Chloro-5-methylmaleylacetate. 2-Chloro-5-methyl-cis-dienelactone + H2O <=> 2-Chloro-5-methylmaleylacetate (R09222, EC 3.1.1.45). Catalysed by carboxymethylenebutenolidase: clcD.
